Glycerophospholipid metabolism in Haemophilus pittmaniae NCTC13334 (part 2 of 2)
Subsystem of AGORA2 Haemophilus pittmaniae NCTC13334, a genome-scale metabolic model of Haemophilus pittmaniae NCTC13334, version 2.01. It holds 180 reactions and 22 genes.
Reactions are grouped by the subsystem they have in other AGORA2 strains.

93. anteisoheptadecanoyl-phosphatidylserine decarboxylase (PSDAI17), EC 4.1.1.65
   proton + Phosphatidylserine (14-methyl-hexadecanoyl, anteiso-C17) -> Carbon dioxide + Phosphatidylethanolamine (14-methyl-hexadecanoyl, anteiso-C17)  (cytoplasm)
   Genes: CKV74_RS04220
   MetaNetX MNXR28690

94. isotetradecanoyl-glycerol-3-phosphate O-acyltransferase (G3PATI14), EC 2.3.1.15
   Glycerol 3-phosphate + proton + fa1coa,Iso-C14:0 CoA Isotetradecanoyl-CoA -> 1-isotetradecanoyl-sn-glycerol 3-phosphate (12-methyl-tridecanoyl, iso-C14) + Coenzyme A  (cytoplasm)
   Genes: CKV74_RS10040 or (CKV74_RS04205 and CKV74_RS01090)
   MetaNetX MNXR28664

95. isotetradecanoyl-1-acylglycerol-3-phosphate O-acyltransferase (ACOAAGPATI14), EC 2.3.1.51
   1-isotetradecanoyl-sn-glycerol 3-phosphate (12-methyl-tridecanoyl, iso-C14) + fa1coa,Iso-C14:0 CoA Isotetradecanoyl-CoA -> Coenzyme A + proton + 1,2-diisotetradecanoyl-sn-glycerol 3-phosphate (12-methyl-tridecanoyl, iso-C14)  (cytoplasm)
   Genes: CKV74_RS04345 or CKV74_RS00345
   MetaNetX MNXR28673

96. isotetradecanoyl-phosphatidate cytidylyltransferase (DASYNI14), EC 2.7.7.41
   CTP + proton + 1,2-diisotetradecanoyl-sn-glycerol 3-phosphate (12-methyl-tridecanoyl, iso-C14) -> CDP-1,2-diisotetradecanoylglycerol (12-methyl-tridecanoyl, iso-C14) + Diphosphate  (cytoplasm)
   Genes: CKV74_RS00340 or CKV74_RS04710
   MetaNetX MNXR80503

97. isotetradecanoyl-CDPdiacylglycerolsn-glycerol-3-phosphate 3-phosphatidyltransferase (PGSAI14), EC 2.7.8.5
   CDP-1,2-diisotetradecanoylglycerol (12-methyl-tridecanoyl, iso-C14) + Glycerol 3-phosphate -> CMP + proton + Phosphatidylglycerophosphate (12-methyltridecanoyl, iso-C14)  (cytoplasm)
   Genes: CKV74_RS06310 or CKV74_RS00365
   MetaNetX MNXR28718

98. isotetradecanoyl-Phosphatidylglycerophosphate phosphohydrolase (PGPPI14), EC 3.1.3.27
   Water + Phosphatidylglycerophosphate (12-methyltridecanoyl, iso-C14) -> Phosphatidylglycerol (12-methyltridecanoyl, iso-C14) + hydrogenphosphate  (cytoplasm)
   Genes: CKV74_RS07870 or CKV74_RS08815
   MetaNetX MNXR28724

99. isotetradecanoyl-CDPdiacylglycerol-serine O-phosphatidyltransferase (PSSAI14), EC 2.7.8.8
   CDP-1,2-diisotetradecanoylglycerol (12-methyl-tridecanoyl, iso-C14) + L-serine -> CMP + proton + Phosphatidylserine (12-methyl-tridecanoyl, iso-C14)  (cytoplasm)
   Genes: CKV74_RS09980
   MetaNetX MNXR28685

100. isotetradecanoyl-phosphatidylserine decarboxylase (PSDI14), EC 4.1.1.65
   proton + Phosphatidylserine (12-methyl-tridecanoyl, iso-C14) -> Carbon dioxide + Phosphatidylethanolamine (12-methyl-tridecanoyl, iso-C14)  (cytoplasm)
   Genes: CKV74_RS04220
   MetaNetX MNXR28691

101. isopentadecanoyl-glycerol-3-phosphate O-acyltransferase (G3PATI15), EC 2.3.1.15
   Glycerol 3-phosphate + proton + fa3coa,Iso-C15:0 CoA Isopentadecanoyl-CoA -> 1-isopentadecanoyl-sn-glycerol 3-phosphate (13-methyl-tetradecanoyl, iso-C15) + Coenzyme A  (cytoplasm)
   Genes: CKV74_RS10040 or (CKV74_RS04205 and CKV74_RS01090)
   MetaNetX MNXR28665

102. isopentadecanoyl-1-acylglycerol-3-phosphate O-acyltransferase (ACOAAGPATI15), EC 2.3.1.51
   1-isopentadecanoyl-sn-glycerol 3-phosphate (13-methyl-tetradecanoyl, iso-C15) + fa3coa,Iso-C15:0 CoA Isopentadecanoyl-CoA -> Coenzyme A + proton + 1,2-diisopentadecanoyl-sn-glycerol 3-phosphate (13-methyl-tetradecanoyl, iso-C15)  (cytoplasm)
   Genes: CKV74_RS00345 or CKV74_RS04345
   MetaNetX MNXR28674

103. isopentadecanoyl-phosphatidate cytidylyltransferase (DASYNI15), EC 2.7.7.41
   CTP + proton + 1,2-diisopentadecanoyl-sn-glycerol 3-phosphate (13-methyl-tetradecanoyl, iso-C15) -> CDP-1,2-diisopentadecanoylglycerol (13-methyl-tetradecanoyl, iso-C15) + Diphosphate  (cytoplasm)
   Genes: CKV74_RS04710 or CKV74_RS00340
   MetaNetX MNXR80504

104. isopentadecanoyl-CDPdiacylglycerolsn-glycerol-3-phosphate 3-phosphatidyltransferase (PGSAI15), EC 2.7.8.5
   CDP-1,2-diisopentadecanoylglycerol (13-methyl-tetradecanoyl, iso-C15) + Glycerol 3-phosphate -> CMP + proton + Phosphatidylglycerophosphate (13-methyltetradecanoyl, iso-C15)  (cytoplasm)
   Genes: CKV74_RS00365 or CKV74_RS06310
   MetaNetX MNXR28719

105. isopentadecanoyl-Phosphatidylglycerophosphate phosphohydrolase (PGPPI15), EC 3.1.3.27
   Water + Phosphatidylglycerophosphate (13-methyltetradecanoyl, iso-C15) -> Phosphatidylglycerol (13-methyltetradecanoyl, iso-C15) + hydrogenphosphate  (cytoplasm)
   Genes: CKV74_RS07870 or CKV74_RS08815
   MetaNetX MNXR28725

106. isopentadecanoyl-CDPdiacylglycerol-serine O-phosphatidyltransferase (PSSAI15), EC 2.7.8.8
   CDP-1,2-diisopentadecanoylglycerol (13-methyl-tetradecanoyl, iso-C15) + L-serine -> CMP + proton + Phosphatidylserine (13-methyl-tetradecanoyl, iso-C15)  (cytoplasm)
   Genes: CKV74_RS09980
   MetaNetX MNXR28686

107. isopentadecanoyl-phosphatidylserine decarboxylase (PSDI15), EC 4.1.1.65
   proton + Phosphatidylserine (13-methyl-tetradecanoyl, iso-C15) -> Carbon dioxide + Phosphatidylethanolamine (13-methyl-tetradecanoyl, iso-C15)  (cytoplasm)
   Genes: CKV74_RS04220
   MetaNetX MNXR28692

108. isohexadecanoyl-glycerol-3-phosphate O-acyltransferase (G3PATI16), EC 2.3.1.15
   Glycerol 3-phosphate + proton + fa6coa,Iso-C16:0 CoA Isohexadecanoyl-CoA -> 1-isohexadecanoyl-sn-glycerol 3-phosphate (14-methyl-pentadecanoyl, iso-C16) + Coenzyme A  (cytoplasm)
   Genes: CKV74_RS10040 or (CKV74_RS04205 and CKV74_RS01090)
   MetaNetX MNXR28667

109. isohexadecanoyl-1-acylglycerol-3-phosphate O-acyltransferase (ACOAAGPATI16), EC 2.3.1.51
   1-isohexadecanoyl-sn-glycerol 3-phosphate (14-methyl-pentadecanoyl, iso-C16) + fa6coa,Iso-C16:0 CoA Isohexadecanoyl-CoA -> Coenzyme A + proton + 1,2-diisohexadecanoyl-sn-glycerol 3-phosphate (14-methyl-pentadecanoyl, iso-C16)  (cytoplasm)
   Genes: CKV74_RS04345 or CKV74_RS00345
   MetaNetX MNXR28676

110. isohexadecanoyl-phosphatidate cytidylyltransferase (DASYNI16), EC 2.7.7.41
   CTP + proton + 1,2-diisohexadecanoyl-sn-glycerol 3-phosphate (14-methyl-pentadecanoyl, iso-C16) -> CDP-1,2-diisohexadecanoylglycerol (14-methyl-pentadecanoyl, iso-C16) + Diphosphate  (cytoplasm)
   Genes: CKV74_RS04710 or CKV74_RS00340
   MetaNetX MNXR80506

111. isohexadecanoyl-CDPdiacylglycerolsn-glycerol-3-phosphate 3-phosphatidyltransferase (PGSAI16), EC 2.7.8.5
   CDP-1,2-diisohexadecanoylglycerol (14-methyl-pentadecanoyl, iso-C16) + Glycerol 3-phosphate -> CMP + proton + Phosphatidylglycerophosphate (14-methylpentadecanoyl, iso-C16)  (cytoplasm)
   Genes: CKV74_RS00365 or CKV74_RS06310
   MetaNetX MNXR28721

112. isohexadecanoyl-Phosphatidylglycerophosphate phosphohydrolase (PGPPI16), EC 3.1.3.27
   Water + Phosphatidylglycerophosphate (14-methylpentadecanoyl, iso-C16) -> Phosphatidylglycerol (14-methylpentadecanoyl, iso-C16) + hydrogenphosphate  (cytoplasm)
   Genes: CKV74_RS07870 or CKV74_RS08815
   MetaNetX MNXR28727

113. isohexadecanoyl-CDPdiacylglycerol-serine O-phosphatidyltransferase (PSSAI16), EC 2.7.8.8
   CDP-1,2-diisohexadecanoylglycerol (14-methyl-pentadecanoyl, iso-C16) + L-serine -> CMP + proton + Phosphatidylserine (14-methyl-pentadecanoyl, iso-C16)  (cytoplasm)
   Genes: CKV74_RS09980
   MetaNetX MNXR28688

114. isohexadecanoyl-phosphatidylserine decarboxylase (PSDI16), EC 4.1.1.65
   proton + Phosphatidylserine (14-methyl-pentadecanoyl, iso-C16) -> Carbon dioxide + Phosphatidylethanolamine (14-methyl-pentadecanoyl, iso-C16)  (cytoplasm)
   Genes: CKV74_RS04220
   MetaNetX MNXR28694

115. isoheptadecanoyl-glycerol-3-phosphate O-acyltransferase (G3PATI17), EC 2.3.1.15
   Glycerol 3-phosphate + fa11coa, Iso-C17:0 CoA Isoheptadecanoyl-CoA -> 1-isoheptadecanoyl-sn-glycerol 3-phosphate (15-methyl-hexadecanoyl, iso-C17) + Coenzyme A  (cytoplasm)
   Genes: CKV74_RS10040 or (CKV74_RS01090 and CKV74_RS04205)
   MetaNetX MNXR28662

116. isoheptadecanoyl-1-acylglycerol-3-phosphate O-acyltransferase (ACOAAGPATI17), EC 2.3.1.51
   1-isoheptadecanoyl-sn-glycerol 3-phosphate (15-methyl-hexadecanoyl, iso-C17) + fa11coa, Iso-C17:0 CoA Isoheptadecanoyl-CoA -> Coenzyme A + 1,2-diisoheptadecanoyl-sn-glycerol 3-phosphate (15-methyl-hexadecanoyl, iso-C17)  (cytoplasm)
   Genes: CKV74_RS04345 or CKV74_RS00345
   MetaNetX MNXR28672

117. isoheptadecanoyl-phosphatidate cytidylyltransferase (DASYNI17), EC 2.7.7.41
   CTP + proton + 1,2-diisoheptadecanoyl-sn-glycerol 3-phosphate (15-methyl-hexadecanoyl, iso-C17) -> CDP-1,2-diisoheptadecanoylglycerol (15-methyl-hexadecanoyl, iso-C17) + Diphosphate  (cytoplasm)
   Genes: CKV74_RS00340 or CKV74_RS04710
   MetaNetX MNXR80501

118. isoheptadecanoyl-CDPdiacylglycerolsn-glycerol-3-phosphate 3-phosphatidyltransferase (PGSAI17), EC 2.7.8.5
   CDP-1,2-diisoheptadecanoylglycerol (15-methyl-hexadecanoyl, iso-C17) + Glycerol 3-phosphate -> CMP + proton + Phosphatidylglycerophosphate (15-methyl-hexadecanoyl, iso-C17)  (cytoplasm)
   Genes: CKV74_RS00365 or CKV74_RS06310
   MetaNetX MNXR28716

119. isoheptadecanoyl-Phosphatidylglycerophosphate phosphohydrolase (PGPPI17), EC 3.1.3.27
   Water + Phosphatidylglycerophosphate (15-methyl-hexadecanoyl, iso-C17) -> Phosphatidylglycerol (15-methyl-hexadecanoyl, iso-C17) + hydrogenphosphate  (cytoplasm)
   Genes: CKV74_RS07870 or CKV74_RS08815
   MetaNetX MNXR28722

120. isoheptadecanoyl-CDPdiacylglycerol-serine O-phosphatidyltransferase (PSSAI17), EC 2.7.8.8
   CDP-1,2-diisoheptadecanoylglycerol (15-methyl-hexadecanoyl, iso-C17) + L-serine -> CMP + proton + Phosphatidylserine (15-methyl-hexadecanoyl, iso-C17)  (cytoplasm)
   Genes: CKV74_RS09980
   MetaNetX MNXR28683

121. isoheptadecanoyl-phosphatidylserine decarboxylase (PSDI17), EC 4.1.1.65
   proton + Phosphatidylserine (15-methyl-hexadecanoyl, iso-C17) -> Carbon dioxide + Phosphatidylethanolamine (15-methyl-hexadecanoyl, iso-C17)  (cytoplasm)
   Genes: CKV74_RS04220
   MetaNetX MNXR28689

122. Glycerol-3-Phosphate Dehydrogenase (NAD) (G3PD1), EC 1.1.1.94
   Glycerol 3-phosphate + Nicotinamide adenine dinucleotide <-> Dihydroxyacetone phosphate + proton + Nicotinamide adenine dinucleotide - reduced  (cytoplasm)
   Genes: CKV74_RS03145
   MetaNetX MNXR2438

123. glycerol-3-phosphate dehydrogenase (NADP) (G3PD2), EC 1.1.1.94
   Glycerol 3-phosphate + Nicotinamide adenine dinucleotide phosphate -> Dihydroxyacetone phosphate + proton + Nicotinamide adenine dinucleotide phosphate - reduced  (cytoplasm)
   Genes: CKV74_RS03145
   Rhea 11099; KEGG R00844; MetaNetX MNXR99877

124. glycerol-3-phosphate dehydrogenase (ubiquinone-8) (G3PD5), EC 1.1.99.5
   Glycerol 3-phosphate + Ubiquinone-8 -> Dihydroxyacetone phosphate + Ubiquinol-8  (cytoplasm)
   Genes: CKV74_RS00810 and CKV74_RS00815
   MetaNetX MNXR69074

125. glycerol-3-phosphate dehydrogenase (menaquinone-8) (G3PD6), EC 1.1.99.5
   Glycerol 3-phosphate + Menaquinone 8 -> Dihydroxyacetone phosphate + Menaquinol 8  (cytoplasm)
   Genes: CKV74_RS00815 and CKV74_RS00810
   MetaNetX MNXR26706

126. glycerol-3-phosphate dehydrogenase (demethylmenaquinone-8) (G3PD7), EC 1.1.99.5
   2-Demethylmenaquinone 8 + Glycerol 3-phosphate -> 2-Demethylmenaquinol 8 + Dihydroxyacetone phosphate  (cytoplasm)
   Genes: CKV74_RS00810 and CKV74_RS00815
   MetaNetX MNXR69075

127. glycerol 3 phosphate dehydrogenase FAD irreversible (G3PD8i)
   Flavin adenine dinucleotide oxidized + Glycerol 3-phosphate -> Dihydroxyacetone phosphate + Flavin adenine dinucleotide reduced  (cytoplasm)
   Genes: CKV74_RS00815 or CKV74_RS00810

128. Phosphatidylserine syntase (n-C14:0) (PSSA140), EC 2.7.8.8
   CDP-1,2-ditetradecanoylglycerol + L-serine -> CMP + proton + phosphatidylserine (ditetradecanoyl, n-C14:0)  (cytoplasm)
   Genes: CKV74_RS09980
   MetaNetX MNXR69813

129. Phosphatidylserine decarboxylase (n-C14:0) (PSD140), EC 4.1.1.65
   proton + phosphatidylserine (ditetradecanoyl, n-C14:0) -> Carbon dioxide + phosphatidylethanolamine (ditetradecanoyl, n-C14:0)  (cytoplasm)
   Genes: CKV74_RS04220
   MetaNetX MNXR69802

130. diacylglycerol kinase (n-C12:0) (DAGK120), EC 2.7.1.107
   1,2-Diacyl-sn-glycerol (didodecanoyl, n-C12:0) + ATP -> ADP + proton + 1,2-didodecanoyl-sn-glycerol 3-phosphate  (cytoplasm)
   Genes: CKV74_RS01480
   MetaNetX MNXR94179

131. diacylglycerol kinase (n-C14:0) (DAGK140), EC 2.7.1.107
   1,2-Diacyl-sn-glycerol (ditetradecanoyl, n-C14:0) + ATP -> ADP + proton + 1,2-ditetradecanoyl-sn-glycerol 3-phosphate  (cytoplasm)
   Genes: CKV74_RS01480
   MetaNetX MNXR94180

132. diacylglycerol kinase (n-C14:1) (DAGK141), EC 2.7.1.107
   1,2-Diacyl-sn-glycerol (ditetradec-7-enoyl, n-C14:1) + ATP -> ADP + proton + 1,2-ditetradec-7-enoyl-sn-glycerol 3-phosphate  (cytoplasm)
   Genes: CKV74_RS01480
   MetaNetX MNXR94181

133. diacylglycerol kinase (n-C16:0) (DAGK160), EC 2.7.1.107
   1,2-Diacyl-sn-glycerol (dihexadecanoyl, n-C16:0) + ATP -> ADP + proton + 1,2-dihexadecanoyl-sn-glycerol 3-phosphate  (cytoplasm)
   Genes: CKV74_RS01480
   MetaNetX MNXR82117

134. diacylglycerol kinase (n-C16:1) (DAGK161), EC 2.7.1.107
   1,2-Diacyl-sn-glycerol (dihexadec-9-enoyl, n-C16:1) + ATP -> ADP + proton + 1,2-dihexadec-9-enoyl-sn-glycerol 3-phosphate  (cytoplasm)
   Genes: CKV74_RS01480
   MetaNetX MNXR94182

135. diacylglycerol kinase (n-C18:0) (DAGK180), EC 2.7.1.107
   1,2-Diacyl-sn-glycerol (dioctadecanoyl, n-C18:0) + ATP -> ADP + proton + 1,2-dioctadecanoyl-sn-glycerol 3-phosphate  (cytoplasm)
   Genes: CKV74_RS01480
   MetaNetX MNXR94183

136. diacylglycerol kinase (n-C18:1) (DAGK181), EC 2.7.1.107
   1,2-Diacyl-sn-glycerol (dioctadec-11-enoyl, n-C18:1) + ATP -> ADP + proton + 1,2-dioctadec-11-enoyl-sn-glycerol 3-phosphate  (cytoplasm)
   Genes: CKV74_RS01480
   MetaNetX MNXR94184

137. Glycerophosphodiester Phosphodiesterase (Glycerophosphocholine) (GPDDA1), EC 3.1.4.2, 3.1.4.46
   sn-Glycero-3-phosphocholine + Water -> Choline + Glycerol 3-phosphate + proton  (cytoplasm)
   Genes: CKV74_RS00795
   Rhea 16064; KEGG R01030; MetaNetX MNXR100410

138. anteisoheptadecanoyl-Diacylglycerol kinase (IAHDGK), EC 2.7.1.107
   1,2-Dianteisoheptadecanoyl-sn-glycerol + ATP -> ADP + proton + 1,2-dianteisoheptadecanoyl-sn-glycerol 3-phosphate (14-methyl-hexadecanoyl, anteiso-C17)  (cytoplasm)
   Genes: CKV74_RS01480
   MetaNetX MNXR28711

139. anteisopentadecanoyl-Diacylglycerol kinase (IAPDGK), EC 2.7.1.107
   1,2-Dianteisopentadecanoyl-sn-glycerol + ATP -> ADP + proton + 1,2-dianteisopentadecanoyl-sn-glycerol 3-phosphate (12-methyl-tetradecanoyl, anteiso-C15)  (cytoplasm)
   Genes: CKV74_RS01480
   MetaNetX MNXR28714

140. isoheptadecanoyl-Diacylglycerol kinase (IHDGK), EC 2.7.1.107
   1,2-Diisoheptadecanoyl-sn-glycerol + ATP -> ADP + proton + 1,2-diisoheptadecanoyl-sn-glycerol 3-phosphate (15-methyl-hexadecanoyl, iso-C17)  (cytoplasm)
   Genes: CKV74_RS01480
   MetaNetX MNXR28710

141. isohexadecanoyl-Diacylglycerol kinase (IHXDGK), EC 2.7.1.107
   1,2-Diisohexadecanoyl-sn-glycerol + ATP -> ADP + proton + 1,2-diisohexadecanoyl-sn-glycerol 3-phosphate (14-methyl-pentadecanoyl, iso-C16)  (cytoplasm)
   Genes: CKV74_RS01480
   MetaNetX MNXR28715

142. isopentadecanoyl-Diacylglycerol kinase (IPDGK), EC 2.7.1.107
   1,2-Diisopentadecanoyl-sn-glycerol + ATP -> ADP + proton + 1,2-diisopentadecanoyl-sn-glycerol 3-phosphate (13-methyl-tetradecanoyl, iso-C15)  (cytoplasm)
   Genes: CKV74_RS01480
   MetaNetX MNXR28713

143. isotetradecanoyl-Diacylglycerol kinase (ITDGK), EC 2.7.1.107
   1,2-Diisotetradecanoyl-sn-glycerol + ATP -> ADP + proton + 1,2-diisotetradecanoyl-sn-glycerol 3-phosphate (12-methyl-tridecanoyl, iso-C14)  (cytoplasm)
   Genes: CKV74_RS01480
   MetaNetX MNXR28712

144. Lysophospholipase L1 (2-acylglycerophosphoethanolamine, n-C12:0) (LPLIPAL1E120), EC 3.1.1.5
   1-Acyl-sn-glycero-3-phosphoethanolamine (n-C12:0) + Water -> laurate + sn-Glycero-3-phosphoethanolamine + proton  (cytoplasm)
   Genes: CKV74_RS03340
   MetaNetX MNXR94194

145. Glycerophosphodiester phosphodiesterase (Glycerophosphoethanolamine) (GPDDA2), EC 3.1.4.46
   sn-Glycero-3-phosphoethanolamine + Water -> Ethanolamine + Glycerol 3-phosphate + proton  (cytoplasm)
   Genes: CKV74_RS00795
   MetaNetX MNXR2803

146. Lysophospholipase L1 (2-acylglycerophosphoethanolamine, n-C14:0) (LPLIPAL1E140), EC 3.1.1.5
   1-Acyl-sn-glycero-3-phosphoethanolamine (n-C14:0) + Water -> sn-Glycero-3-phosphoethanolamine + proton + tetradecanoate (n-C14:0)  (cytoplasm)
   Genes: CKV74_RS03340
   MetaNetX MNXR3277

147. Lysophospholipase L1 (2-acylglycerophosphoethanolamine, n-C14:1) (LPLIPAL1E141), EC 3.1.1.5
   1-Acyl-sn-glycero-3-phosphoethanolamine (n-C14:1) + Water -> sn-Glycero-3-phosphoethanolamine + proton + tetradecenoate (n-C14:1)  (cytoplasm)
   Genes: CKV74_RS03340
   MetaNetX MNXR94195

148. Lysophospholipase L1 (2-acylglycerophosphoethanolamine, n-C16:0) (LPLIPAL1E160), EC 3.1.1.5
   1-Acyl-sn-glycero-3-phosphoethanolamine (n-C16:0) + Water -> sn-Glycero-3-phosphoethanolamine + proton + Hexadecanoate (n-C16:0)  (cytoplasm)
   Genes: CKV74_RS03340
   MetaNetX MNXR3279

149. Lysophospholipase L1 (2-acylglycerophosphoethanolamine, n-C16:1) (LPLIPAL1E161), EC 3.1.1.5
   1-Acyl-sn-glycero-3-phosphoethanolamine (n-C16:1) + Water -> sn-Glycero-3-phosphoethanolamine + proton + Hexadecenoate (n-C16:1)  (cytoplasm)
   Genes: CKV74_RS03340
   MetaNetX MNXR94196

150. Lysophospholipase L1 (2-acylglycerophosphoethanolamine, n-C18:0) (LPLIPAL1E180), EC 3.1.1.5
   1-Acyl-sn-glycero-3-phosphoethanolamine (n-C18:0) + Water -> sn-Glycero-3-phosphoethanolamine + proton + octadecanoate (n-C18:0)  (cytoplasm)
   Genes: CKV74_RS03340
   MetaNetX MNXR80382

151. Lysophospholipase L1 (2-acylglycerophosphoethanolamine, n-C18:1) (LPLIPAL1E181), EC 3.1.1.5
   1-Acyl-sn-glycero-3-phosphoethanolamine (n-C18:1) + Water -> sn-Glycero-3-phosphoethanolamine + proton + octadecenoate (n-C18:1)  (cytoplasm)
   Genes: CKV74_RS03340
   MetaNetX MNXR80383

152. Lysophospholipase L1 (2-acylglycerophosphoglycerol, n-C12:0) (LPLIPAL1G120), EC 3.1.1.5
   1-Acyl-sn-glycero-3-phosphoglycerol (n-C12:0) + Water -> laurate + Glycerophosphoglycerol + proton  (cytoplasm)
   Genes: CKV74_RS03340
   MetaNetX MNXR94197

153. Glycerophosphodiester phosphodiesterase (Glycerophosphoglycerol) (GPDDA4), EC 3.1.4.46
   Glycerophosphoglycerol + Water -> Glycerol 3-phosphate + Glycerol + proton  (cytoplasm)
   Genes: CKV74_RS00795
   MetaNetX MNXR69183

154. Lysophospholipase L1 (2-acylglycerophosphoglycerol, n-C14:0) (LPLIPAL1G140), EC 3.1.1.5
   1-Acyl-sn-glycero-3-phosphoglycerol (n-C14:0) + Water -> Glycerophosphoglycerol + proton + tetradecanoate (n-C14:0)  (cytoplasm)
   Genes: CKV74_RS03340
   MetaNetX MNXR94198

155. Lysophospholipase L1 (2-acylglycerophosphoglycerol, n-C14:1) (LPLIPAL1G141), EC 3.1.1.5
   1-Acyl-sn-glycero-3-phosphoglycerol (n-C14:1) + Water -> Glycerophosphoglycerol + proton + tetradecenoate (n-C14:1)  (cytoplasm)
   Genes: CKV74_RS03340
   MetaNetX MNXR94199

156. Lysophospholipase L1 (2-acylglycerophosphoglycerol, n-C16:0) (LPLIPAL1G160), EC 3.1.1.5
   1-Acyl-sn-glycero-3-phosphoglycerol (n-C16:0) + Water -> Glycerophosphoglycerol + proton + Hexadecanoate (n-C16:0)  (cytoplasm)
   Genes: CKV74_RS03340
   MetaNetX MNXR94200

157. Lysophospholipase L1 (2-acylglycerophosphoglycerol, n-C16:1) (LPLIPAL1G161), EC 3.1.1.5
   1-Acyl-sn-glycero-3-phosphoglycerol (n-C16:1) + Water -> Glycerophosphoglycerol + proton + Hexadecenoate (n-C16:1)  (cytoplasm)
   Genes: CKV74_RS03340
   MetaNetX MNXR94201

158. Lysophospholipase L1 (2-acylglycerophosphoglycerol, n-C18:0) (LPLIPAL1G180), EC 3.1.1.5
   1-Acyl-sn-glycero-3-phosphoglycerol (n-C18:0) + Water -> Glycerophosphoglycerol + proton + octadecanoate (n-C18:0)  (cytoplasm)
   Genes: CKV74_RS03340
   MetaNetX MNXR94202

159. Lysophospholipase L1 (2-acylglycerophosphoglycerol, n-C18:1) (LPLIPAL1G181), EC 3.1.1.5
   1-Acyl-sn-glycero-3-phosphoglycerol (n-C18:1) + Water -> Glycerophosphoglycerol + proton + octadecenoate (n-C18:1)  (cytoplasm)
   Genes: CKV74_RS03340
   MetaNetX MNXR69346

160. Lysophospholipase L2 (2-acylglycerophosphotidate, n-C12:0) (LPLIPAL2A120), EC 3.1.1.5
   2-dodecanoyl-sn-glycerol 3-phosphate + Water -> laurate + Glycerol 3-phosphate + 2 proton  (cytoplasm)
   Genes: CKV74_RS03340
   MetaNetX MNXR69347

161. Lysophospholipase L2 (2-acylglycerophosphotidate, n-C14:0) (LPLIPAL2A140), EC 3.1.1.5
   2-tetradecanoyl-sn-glycerol 3-phosphate + Water -> Glycerol 3-phosphate + 2 proton + tetradecanoate (n-C14:0)  (cytoplasm)
   Genes: CKV74_RS03340
   MetaNetX MNXR69348

162. Lysophospholipase L2 (2-acylglycerophosphotidate, n-C14:1) (LPLIPAL2A141), EC 3.1.1.5
   2-tetradec-7-enoyl-sn-glycerol 3-phosphate + Water -> Glycerol 3-phosphate + 2 proton + tetradecenoate (n-C14:1)  (cytoplasm)
   Genes: CKV74_RS03340
   MetaNetX MNXR69349

163. Lysophospholipase L2 (2-acylglycerophosphotidate, n-C16:0) (LPLIPAL2A160), EC 3.1.1.5
   2-hexadecanoyl-sn-glycerol 3-phosphate + Water -> Glycerol 3-phosphate + 2 proton + Hexadecanoate (n-C16:0)  (cytoplasm)
   Genes: CKV74_RS03340
   MetaNetX MNXR83224

164. Lysophospholipase L2 (2-acylglycerophosphotidate, n-C16:1) (LPLIPAL2A161), EC 3.1.1.5
   2-hexadec-9-enoyl-sn-glycerol 3-phosphate + Water -> Glycerol 3-phosphate + 2 proton + Hexadecenoate (n-C16:1)  (cytoplasm)
   Genes: CKV74_RS03340
   MetaNetX MNXR80385

165. Lysophospholipase L2 (2-acylglycerophosphotidate, n-C18:0) (LPLIPAL2A180), EC 3.1.1.5
   2-octadecanoyl-sn-glycerol 3-phosphate + Water -> Glycerol 3-phosphate + 2 proton + octadecanoate (n-C18:0)  (cytoplasm)
   Genes: CKV74_RS03340
   MetaNetX MNXR83225

166. Lysophospholipase L2 (2-acylglycerophosphotidate, n-C18:1) (LPLIPAL2A181), EC 3.1.1.5
   2-octadec-11-enoyl-sn-glycerol 3-phosphate + Water -> Glycerol 3-phosphate + 2 proton + octadecenoate (n-C18:1)  (cytoplasm)
   Genes: CKV74_RS03340
   MetaNetX MNXR69352

167. Lysophospholipase L2 (2-acylglycerophosphoethanolamine, n-C12:0) (LPLIPAL2E120), EC 3.1.1.5
   2-Acyl-sn-glycero-3-phosphoethanolamine (n-C12:0) + Water -> laurate + sn-Glycero-3-phosphoethanolamine + proton  (cytoplasm)
   Genes: CKV74_RS03340
   MetaNetX MNXR94217

168. Lysophospholipase L2 (2-acylglycerophosphoethanolamine, n-C14:0) (LPLIPAL2E140), EC 3.1.1.5
   2-Acyl-sn-glycero-3-phosphoethanolamine (n-C14:0) + Water -> sn-Glycero-3-phosphoethanolamine + proton + tetradecanoate (n-C14:0)  (cytoplasm)
   Genes: CKV74_RS03340
   MetaNetX MNXR3312

169. Lysophospholipase L2 (2-acylglycerophosphoethanolamine, n-C14:1) (LPLIPAL2E141), EC 3.1.1.5
   2-Acyl-sn-glycero-3-phosphoethanolamine (n-C14:1) + Water -> sn-Glycero-3-phosphoethanolamine + proton + tetradecenoate (n-C14:1)  (cytoplasm)
   Genes: CKV74_RS03340
   MetaNetX MNXR94218

170. Lysophospholipase L2 (2-acylglycerophosphoethanolamine, n-C16:0) (LPLIPAL2E160), EC 3.1.1.5
   2-Acyl-sn-glycero-3-phosphoethanolamine (n-C16:0) + Water -> sn-Glycero-3-phosphoethanolamine + proton + Hexadecanoate (n-C16:0)  (cytoplasm)
   Genes: CKV74_RS03340
   MetaNetX MNXR69370

171. Lysophospholipase L2 (2-acylglycerophosphoethanolamine, n-C16:1) (LPLIPAL2E161), EC 3.1.1.5
   2-Acyl-sn-glycero-3-phosphoethanolamine (n-C16:1) + Water -> sn-Glycero-3-phosphoethanolamine + proton + Hexadecenoate (n-C16:1)  (cytoplasm)
   Genes: CKV74_RS03340
   MetaNetX MNXR94219

172. Lysophospholipase L2 (2-acylglycerophosphoethanolamine, n-C18:0) (LPLIPAL2E180), EC 3.1.1.5
   2-Acyl-sn-glycero-3-phosphoethanolamine (n-C18:0) + Water -> sn-Glycero-3-phosphoethanolamine + proton + octadecanoate (n-C18:0)  (cytoplasm)
   Genes: CKV74_RS03340
   MetaNetX MNXR69371

173. Lysophospholipase L2 (2-acylglycerophosphoethanolamine, n-C18:1) (LPLIPAL2E181), EC 3.1.1.5
   2-Acyl-sn-glycero-3-phosphoethanolamine (n-C18:1) + Water -> sn-Glycero-3-phosphoethanolamine + proton + octadecenoate (n-C18:1)  (cytoplasm)
   Genes: CKV74_RS03340
   MetaNetX MNXR94220

174. Lysophospholipase L2 (2-acylglycerophosphoglycerol, n-C12:0) (LPLIPAL2G120), EC 3.1.1.5
   2-Acyl-sn-glycero-3-phosphoglycerol (n-C12:0) + Water -> laurate + Glycerophosphoglycerol + proton  (cytoplasm)
   Genes: CKV74_RS03340
   MetaNetX MNXR94221

175. Lysophospholipase L2 (2-acylglycerophosphoglycerol, n-C14:0) (LPLIPAL2G140), EC 3.1.1.5
   2-Acyl-sn-glycero-3-phosphoglycerol (n-C14:0) + Water -> Glycerophosphoglycerol + proton + tetradecanoate (n-C14:0)  (cytoplasm)
   Genes: CKV74_RS03340
   MetaNetX MNXR94222

176. Lysophospholipase L2 (2-acylglycerophosphoglycerol, n-C14:1) (LPLIPAL2G141), EC 3.1.1.5
   2-Acyl-sn-glycero-3-phosphoglycerol (n-C14:1) + Water -> Glycerophosphoglycerol + proton + tetradecenoate (n-C14:1)  (cytoplasm)
   Genes: CKV74_RS03340
   MetaNetX MNXR94223

177. Lysophospholipase L2 (2-acylglycerophosphoglycerol, n-C16:0) (LPLIPAL2G160), EC 3.1.1.5
   2-Acyl-sn-glycero-3-phosphoglycerol (n-C16:0) + Water -> Glycerophosphoglycerol + proton + Hexadecanoate (n-C16:0)  (cytoplasm)
   Genes: CKV74_RS03340
   MetaNetX MNXR94224

178. Lysophospholipase L2 (2-acylglycerophosphoglycerol, n-C16:1) (LPLIPAL2G161), EC 3.1.1.5
   2-Acyl-sn-glycero-3-phosphoglycerol (n-C16:1) + Water -> Glycerophosphoglycerol + proton + Hexadecenoate (n-C16:1)  (cytoplasm)
   Genes: CKV74_RS03340
   MetaNetX MNXR94225

179. Lysophospholipase L2 (2-acylglycerophosphoglycerol, n-C18:0) (LPLIPAL2G180), EC 3.1.1.5
   2-Acyl-sn-glycero-3-phosphoglycerol (n-C18:0) + Water -> Glycerophosphoglycerol + proton + octadecanoate (n-C18:0)  (cytoplasm)
   Genes: CKV74_RS03340
   MetaNetX MNXR94226

180. Lysophospholipase L2 (2-acylglycerophosphoglycerol, n-C18:1) (LPLIPAL2G181), EC 3.1.1.5
   2-Acyl-sn-glycero-3-phosphoglycerol (n-C18:1) + Water -> Glycerophosphoglycerol + proton + octadecenoate (n-C18:1)  (cytoplasm)
   Genes: CKV74_RS03340
   MetaNetX MNXR94227